EMBL GEMs Vibrio pacinii DSM 19139: Aromatic Compounds Degradation, B Ketoadipate pathway
Organism: Vibrio pacinii DSM 19139
5 reactions and 3 genes.
The model file names no subsystems; reactions are grouped by the subsystem or pathway that their identifiers have in BiGG, VMH, KEGG or MetaCyc, so a group may be only a fragment of its pathway.

reaction | equation | compartment | EC | gene rule | PMID
Protocatechuate 3 4 dioxygenase | O2 + 3,4-Dihydroxybenzoate → 2 H+ + Cis,cis-Butadiene-1,2,4-tricarboxylate | cytosol | 1.13.11.3 | - | -
MUCCY kt | H+ + Cis,cis-Butadiene-1,2,4-tricarboxylate → 4-Carboxymuconolactone | cytosol | 5.5.1.2 | - | -
4CMLCL kt | H+ + 4-Carboxymuconolactone → CO2 + 5-Oxo-4,5-dihydrofuran-2-acetate | cytosol | 4.1.1.44 | WP_038174831.1 | -
3-oxoadipate enol-lactone hydrolase | H2O + 5-Oxo-4,5-dihydrofuran-2-acetate → H+ + 3-Oxoadipate | cytosol | 3.1.1.24 | WP_038173800.1 or WP_038176914.1 | -
3-oxoadipate CoA-transferase | Succinyl-CoA + 3-Oxoadipate → 3-Oxoadipyl-CoA + Succinate | cytosol | 2.8.3.6 | - | -

Genes: WP_038174831.1, WP_038173800.1, WP_038176914.1